Organism: Propioniciclava coleopterorum HDW11, genome GCF_011393335.1 (Actinomycetota); 17 of 24 orthologous groups of one pathway present.

- CobF, Precorrin-2 methylase (COG2243; EC 2.1.1.130): G7070_RS09045 (WP_206080116.1, 561 aa), G7070_RS09085 (WP_246226975.1, 273 aa)
- CobJ, Precorrin-3B methylase (COG1010; EC 2.1.1.131): G7070_RS09045 (WP_206080116.1, 561 aa)
- CobM, Precorrin-4 methylase (COG2875; EC 2.1.1.133;EC 2.1.1.271): G7070_RS09050 (WP_246226973.1, 267 aa)
- CobK, Precorrin-6x reductase (COG2099; EC 1.3.1.54): G7070_RS09080 (WP_206079693.1, 251 aa)
- CobL, Precorrin-6B methylase 1 (COG2241; EC 2.1.1.132): G7070_RS09055 (WP_166233467.1, 406 aa)
- CobL, Precorrin-6B methylase 2 (COG2242; EC 2.1.1.132): G7070_RS09055 (WP_166233467.1, 406 aa)
- CobH, Precorrin-8X methylmutase CbiC/CobH (COG2082; EC 5.4.99.61): G7070_RS09040 (WP_166233466.1, 221 aa)
- CobB, Cobyrinic acid a,c-diamide synthase (COG1797; EC 6.3.5.9;EC6.3.5.11): G7070_RS08450 (WP_206080035.1, 914 aa)
- CobN, Cobalamin biosynthesis protein CobN, Mg-chelatase (COG1429; EC 6.6.1.2): G7070_RS09090 (WP_246226977.1, 1207 aa)
- BtuR, ATP:corrinoid adenosyltransferase (COG2109; EC 2.5.1.17): G7070_RS09065 (WP_166233468.1, 204 aa)
- PduO, Cob(II)alamin adenosyltransferase (COG2096; EC 2.5.1.17): G7070_RS14950 (WP_166234399.1, 220 aa)
- CobQ, Cobyric acid synthase (COG1492; EC 6.3.5.10): G7070_RS08455 (WP_166233370.1, 479 aa)
- CbiB, Cobalamin biosynthesis protein CobD/CbiB (COG1270; EC 6.3.1.10): G7070_RS18595 (WP_246227562.1, 605 aa)
- CobU, Adenosyl cobinamide kinase/adenosyl cobinamide phosphate guanylyltransferase (COG2087; EC 2.7.7.62;EC 2.7.1.156): G7070_RS09700 (WP_166233566.1, 175 aa)
- CobS, Cobalamin synthase CobS (adenosylcobinamide-GDP ribazoletransferase) (COG0368; EC 2.7.8.26): G7070_RS09705 (WP_166233567.1, 261 aa)
- SirB, Sirohydrochlorin ferrochelatase (COG2138; EC 4.99.1.3): G7070_RS15645 (WP_166234510.1, 263 aa)
- CobT, NaMN:DMB phosphoribosyltransferase (COG2038; EC 2.4.2.21): G7070_RS09710 (WP_166233568.1, 339 aa)
Not found in this genome: CysG (COG0007), CobT2 (COG4547), CobY (COG2266), CbiK (COG4822), CbiG (COG2073), CbiD (COG1903), CbiZ (COG1865)

Pathway or system: Cobalamine/B12 biosynthesis.
